Protein modification > acetylation > N-terminal acetylase (NAA70)
Brachypodium distachyon, MapMan bin assignment (PLAZA 5.0)

Identifier: 18.2.6
Parent bin: Protein modification > acetylation

Genes assigned to this bin (1):
- LOC100821929 (uncharacterized LOC100821929)
